Alloclostridium_intestinigallinarum_corn_gapFilled_adapted (ParkinsonLab/Chicken_microbiome): folate polyglutamylation
Organism: Candidatus Alloclostridium intestinigallinarum
3 reactions and 2 genes.

reaction | equation | compartment | EC | gene rule | PMID
rxn00690_c0: Formate:tetrahydrofolate ligase (ADP-forming) | ATP + Formate + Tetrahydrofolate → ADP + Phosphate + 10-Formyltetrahydrofolate | cytosol | 6.3.4.3 | k141_1314_1496_9 | -
rxn00692_c0: 5,10-Methylenetetrahydrofolate:glycine hydroxymethyltransferase | H2O + Glycine + 5-10-Methylenetetrahydrofolate ⇌ L-Serine + Tetrahydrofolate | cytosol | 2.1.2.1 | k141_344_2314_1076 | -
rxn15964_c0: 5,10-methylenetetrahydromethanopterin:glycine hydroxymethyltransferase | L-Serine + H4MPT → H2O + Glycine + 5,10-Methylenetetrahydromethanopterin | cytosol | 2.1.2.1 | k141_344_2314_1076 | - Closed in the default model.